Organism: Paulinella micropora. Proteins placed by automatic annotation (unreviewed entries).

Sub-pathway: S-adenosyl-L-methionine from L-methionine
Step 1 of 1: methionine adenosyltransferase (EC 2.5.1.6). Genes: metK (PMYN1_Chma568, A0A5K7W382)
  L-methionine + ATP + H2O = S-adenosyl-L-methionine + phosphate + diphosphate [RHEA:21080]

Pathway: S-adenosyl-L-methionine biosynthesis (amino-acid biosynthesis) in Paulinella micropora.
